Clusters of the STRING functional association network
Organism: Trifolium pratense

Serine carboxypeptidase: L195_g049289, L195_g053246, L195_g053594, L195_g054655, L195_g057513, L195_g027150, L195_g027982, L195_g031786, L195_g036857, L195_g037445, L195_g040867, L195_g041874, L195_g043487, L195_g043554, L195_g045651, L195_g046187, L195_g046918, L195_g015685, L195_g017530, L195_g017702, L195_g018830, L195_g022654, L195_g024922, L195_g002238, L195_g010345
Serine carboxypeptidase: L195_g049289, L195_g053246, L195_g053594, L195_g054655, L195_g027150, L195_g027982, L195_g031786, L195_g036857, L195_g041874, L195_g043487, L195_g043554, L195_g045651, L195_g046187, L195_g046918, L195_g015685, L195_g017530, L195_g018830, L195_g024922, L195_g010345
Serine carboxypeptidase: L195_g049289, L195_g053246, L195_g053594, L195_g054655, L195_g027150, L195_g031786, L195_g041874, L195_g043487, L195_g043554, L195_g046187, L195_g046918, L195_g015685, L195_g018830, L195_g010345
Serine carboxypeptidase, serine active site, and Serine carboxypeptidase: L195_g054655, L195_g027150, L195_g031786, L195_g041874, L195_g043554, L195_g046187, L195_g046918
Serine carboxypeptidase: L195_g049289, L195_g053246, L195_g053594, L195_g015685, L195_g010345
Serine carboxypeptidases, histidine active site, and Glycosyl hydrolases family 35: L195_g051308, L195_g043756, L195_g046043, L195_g021239, L195_g024046
Glycosyl hydrolases family 35, and Serine carboxypeptidases, histidine active site: L195_g052491, L195_g055001, L195_g055453, L195_g033567, L195_g039112, L195_g042886, L195_g044982, L195_g017196, L195_g020242, L195_g010177, L195_g011002
Glycosyl hydrolases family 35: L195_g055453, L195_g042886, L195_g044982, L195_g017196, L195_g010177, L195_g011002
Serine carboxypeptidases, histidine active site, and Serine carboxypeptidase: L195_g052491, L195_g055001, L195_g033567, L195_g039112, L195_g020242
Serine carboxypeptidase: L195_g027245, L195_g029085, L195_g031183, L195_g031453, L195_g005407, L195_g010802
Glycoside hydrolase, family 35, and Serine carboxypeptidases, histidine active site: L195_g049925, L195_g050310, L195_g050345, L195_g058993, L195_g061049, L195_g054055, L195_g054910, L195_g027028, L195_g028337, L195_g032497, L195_g033424, L195_g035214, L195_g036744, L195_g038590, L195_g039932, L195_g042631, L195_g043142, L195_g019115, L195_g022211, L195_g025339, L195_g010890
Glycoside hydrolase, family 35: L195_g049925, L195_g050310, L195_g050345, L195_g058993, L195_g061049, L195_g054055, L195_g054910, L195_g028337, L195_g039932, L195_g042631, L195_g043142, L195_g022211
Glycosyl hydrolases family 35, and Glycoside hydrolase, family 35: L195_g050310, L195_g050345, L195_g054910, L195_g042631, L195_g043142, L195_g022211
Mixed, incl. Chaperonin Cpn60/GroEL, and GroES chaperonin family: L195_g048538, L195_g049186, L195_g058093, L195_g050275, L195_g050440, L195_g050481, L195_g053687, L195_g054181, L195_g054173, L195_g057768, L195_g029324, L195_g035401, L195_g036737, L195_g038118, L195_g039309, L195_g039456, L195_g039562, L195_g040699, L195_g044891, L195_g046020, L195_g047321, L195_g015891, L195_g016079, L195_g017101, L195_g019037, L195_g019329, L195_g019525, L195_g019913, L195_g021058, L195_g021143, L195_g022536, L195_g024513, L195_g003597, L195_g004300, L195_g007489, L195_g009125, L195_g012776, L195_g012961, L195_g008765
Serine carboxypeptidase, serine active site, and Serine carboxypeptidases, histidine active site: L195_g027028, L195_g032497, L195_g033424, L195_g035214, L195_g036744, L195_g025339, L195_g010890
Chaperonin Cpn60/GroEL, and GroES chaperonin family: L195_g048538, L195_g049186, L195_g058093, L195_g050275, L195_g053687, L195_g054181, L195_g054173, L195_g029324, L195_g035401, L195_g036737, L195_g038118, L195_g039309, L195_g039456, L195_g039562, L195_g040699, L195_g044891, L195_g047321, L195_g015891, L195_g016079, L195_g017101, L195_g019037, L195_g019329, L195_g019525, L195_g019913, L195_g021058, L195_g022536, L195_g024513, L195_g003597, L195_g004300, L195_g007489, L195_g009125, L195_g012776, L195_g012961, L195_g008765
Beta-galactosidase, and Glycosyl hydrolases family 35: L195_g048232, L195_g051464, L195_g028642, L195_g037295, L195_g041028, L195_g041511, L195_g043055, L195_g046599, L195_g016093, L195_g004553, L195_g012624
Beta-galactosidase, and Glycosyl hydrolases family 35: L195_g048232, L195_g037295, L195_g041511, L195_g043055, L195_g016093, L195_g012624
Chaperonin Cpn60/GroEL, and GroES chaperonin family: L195_g048538, L195_g058093, L195_g050275, L195_g053687, L195_g054181, L195_g054173, L195_g029324, L195_g035401, L195_g036737, L195_g038118, L195_g039456, L195_g040699, L195_g047321, L195_g015891, L195_g016079, L195_g017101, L195_g019037, L195_g019329, L195_g019525, L195_g019913, L195_g021058, L195_g022536, L195_g024513, L195_g003597, L195_g007489, L195_g009125, L195_g012961, L195_g008765
Serine carboxypeptidase, serine active site, and Beta-galactosidase: L195_g046832, L195_g020129, L195_g005699, L195_g009758, L195_g012016
Chaperonin Cpn60/GroEL, and GroES chaperonin family: L195_g058093, L195_g053687, L195_g054181, L195_g054173, L195_g029324, L195_g035401, L195_g036737, L195_g039456, L195_g040699, L195_g047321, L195_g015891, L195_g016079, L195_g017101, L195_g019037, L195_g019329, L195_g019525, L195_g019913, L195_g024513, L195_g003597, L195_g007489, L195_g009125, L195_g012961, L195_g008765
Serine carboxypeptidase, and Glycoside hydrolase, family 35: L195_g050150, L195_g053043, L195_g057690, L195_g028759, L195_g034606, L195_g035418, L195_g017674, L195_g002268
Chaperonin Cpn60/GroEL, and GroES chaperonin family: L195_g054173, L195_g029324, L195_g035401, L195_g036737, L195_g040699, L195_g047321, L195_g015891, L195_g016079, L195_g017101, L195_g019037, L195_g019329, L195_g019525, L195_g019913, L195_g024513, L195_g009125
Chaperonin Cpn60/GroEL, and GroES chaperonin family: L195_g054173, L195_g029324, L195_g035401, L195_g015891, L195_g016079, L195_g017101, L195_g019037, L195_g019913, L195_g024513, L195_g009125
Galactose binding lectin domain, and Cajal body: L195_g049398, L195_g025978, L195_g002396, L195_g005899, expansin-3
Chaperonin Cpn60, conserved site, and Chaperone DnaK: L195_g029324, L195_g035401, L195_g019037, L195_g019913, L195_g024513
Mixed, incl. Multicellular organismal movement, and Pepsin-like domain, plant: L195_g028755, L195_g034127, L195_g017753, L195_g018604, L195_g021867, L195_g023564, L195_g024587, L195_g000431, L195_g005876, L195_g006367, L195_g011524
Mixed, incl. Multicellular organismal movement, and Eukaryotic aspartyl protease: L195_g028755, L195_g023564, L195_g024587, L195_g000431, L195_g005876, L195_g011524
Mixed, incl. cAMP binding, and Tub family: L195_g049102, L195_g050766, L195_g059789, L195_g053775, L195_g054576, L195_g027752, L195_g027899, L195_g028346, L195_g031640, L195_g032217, L195_g035930, L195_g036509, L195_g038019, L195_g040325, L195_g041358, L195_g041859, L195_g042639, L195_g044456, L195_g044827, L195_g046069, L195_g015552, L195_g015845, L195_g016953, L195_g017404, L195_g018341, L195_g018690, L195_g019390, L195_g019482, L195_g020112, L195_g021529, L195_g025097, L195_g026098, L195_g026379, L195_g000577, L195_g001828, L195_g002264, L195_g003100, L195_g003428, L195_g004274, L195_g004758, L195_g005612, L195_g005656, L195_g006595, L195_g006656, L195_g008126, L195_g008705, L195_g008838, L195_g008937, L195_g008969, L195_g009433, L195_g011110, L195_g011281, L195_g012227, L195_g014158, L195_g014760
cAMP binding, and Domain in FBox and BRCT domain containing plant proteins: L195_g049102, L195_g050766, L195_g059789, L195_g053775, L195_g054576, L195_g027752, L195_g028346, L195_g031640, L195_g032217, L195_g035930, L195_g038019, L195_g040325, L195_g041358, L195_g041859, L195_g044827, L195_g015552, L195_g015845, L195_g019390, L195_g019482, L195_g021529, L195_g025097, L195_g026379, L195_g001828, L195_g004274, L195_g004758, L195_g005612, L195_g006595, L195_g006656, L195_g009433, L195_g012227
Mixed, incl. cAMP binding, and Transmembrane transporter binding: L195_g049102, L195_g050766, L195_g059789, L195_g053775, L195_g054576, L195_g027752, L195_g028346, L195_g031640, L195_g032217, L195_g035930, L195_g038019, L195_g040325, L195_g041859, L195_g015552, L195_g015845, L195_g019390, L195_g019482, L195_g021529, L195_g025097, L195_g026379, L195_g001828, L195_g004274, L195_g005612, L195_g012227
Mixed, incl. cAMP binding, and Transmembrane transporter binding: L195_g049102, L195_g050766, L195_g028346, L195_g032217, L195_g035930, L195_g040325, L195_g041859, L195_g015552, L195_g015845, L195_g019390, L195_g019482, L195_g021529, L195_g025097, L195_g026379, L195_g001828, L195_g004274, L195_g005612, L195_g012227
Ion transport protein, and Domain in FBox and BRCT domain containing plant proteins: L195_g050766, L195_g028346, L195_g035930, L195_g041859, L195_g015552, L195_g015845, L195_g019390, L195_g021529, L195_g025097, L195_g001828, L195_g004274, L195_g012227
Ion transport protein, and Domain in FBox and BRCT domain containing plant proteins: L195_g035930, L195_g015845, L195_g019390, L195_g001828, L195_g004274, L195_g012227
Mixed, incl. VASt domain, and Tubby, C-terminal, conserved site: L195_g027899, L195_g036509, L195_g042639, L195_g044456, L195_g016953, L195_g018341, L195_g018690, L195_g020112, L195_g026098, L195_g002264, L195_g003428, L195_g005656, L195_g008126, L195_g008705, L195_g008937, L195_g008969, L195_g011110, L195_g011281, L195_g014158, L195_g014760
Mixed, incl. VASt domain, and Two pore calcium channel protein 1, plant: L195_g042639, L195_g044456, L195_g018690, L195_g020112, L195_g002264, L195_g003428, L195_g005656, L195_g008126, L195_g008937, L195_g008969, L195_g011110, L195_g011281, L195_g014158, L195_g014760
Two pore calcium channel protein 1, plant, and BAG-associated GRAM protein 1-like: L195_g042639, L195_g044456, L195_g018690, L195_g020112, L195_g008969, L195_g011110, L195_g014158
Mixed, incl. Chaperone DnaK, and GrpE nucleotide exchange factor, head: L195_g036737, L195_g040699, L195_g047321, L195_g019329, L195_g019525
Peptidase S28: L195_g028292, L195_g029120, L195_g032301, L195_g023722, L195_g010382
Mixed, incl. Zinc finger, CTCHY-type, and Iron ion import across plasma membrane: L195_g048191, L195_g052236, L195_g053181, L195_g029130, L195_g029312, L195_g030946, L195_g031203, L195_g036277, L195_g038297, L195_g018900, L195_g043314, L195_g047494, L195_g017059, L195_g018043, L195_g019267, L195_g022446, L195_g020108, L195_g023432, L195_g024062, L195_g010990, L195_g011162, L195_g011197, L195_g012303, L195_g013674
